Organism: Campylobacter iguaniorum. Proteins placed by automatic annotation (unreviewed entries).

Member: UDP-glucose 4-epimerase (EC 5.1.3.2). Genes: gne (CIG1485E_1397, A0A076FAG9)
  UDP-alpha-D-glucose = UDP-alpha-D-galactose [RHEA:22168]

Pathway: galactose metabolism (carbohydrate metabolism) in Campylobacter iguaniorum.
